Organism: Hyunsoonleella pacifica. Proteins placed by automatic annotation (unreviewed entries).

Sub-pathway: protoheme from protoporphyrin-IX
Step 1 of 1: protoporphyrin ferrochelatase (EC 4.98.1.1); coproporphyrin ferrochelatase (EC 4.99.1.9). Genes: hemH (EYD46_14265, A0A4Q9FLI3)
  heme b + 2 H(+) = protoporphyrin IX + Fe(2+) [RHEA:22584]
  Fe-coproporphyrin III + 2 H(+) = coproporphyrin III + Fe(2+) [RHEA:49572]

Pathway: protoheme biosynthesis (porphyrin-containing compound metabolism) in Hyunsoonleella pacifica.
